Organism: Paramicrobacterium agarici. Proteins placed by automatic annotation (unreviewed entries).

Member: thymidylate synthase (EC 2.1.1.45). Genes: thyA (ATJ78_1206, A0A2A9DUA6)
  dUMP + (6R)-5,10-methylene-5,6,7,8-tetrahydrofolate = 7,8-dihydrofolate + dTMP [RHEA:12104]

Pathway: dTTP biosynthesis (pyrimidine metabolism) in Paramicrobacterium agarici.
